One subsystem of Path2Models BMID000000141409, a genome-scale metabolic model of Moniliophthora perniciosa (strain FA553 / isolate CP02): 18 reactions and 14 genes.
The model assigns no subsystems; reactions are grouped by the KEGG pathway of their KEGG reaction, so a group may be only a fragment of its pathway. Arrows are two-way because the pipeline did not curate directions.

reaction | equation | compartment | EC | gene rule | PMID
succinyl-CoA:glycine C-succinyltransferase (decarboxylating) | H(+) + glycine + succinyl-CoA(5-) <-> CoA + CO(2) + 5-aminolevulinate | intracellular | 2.3.1.37 | MPER_01552 | -
5-aminolevulinate hydro-lyase (adding 5-aminolevulinate and cyclizing; porphobilinogen-forming) | H(+) + 2 H2O + porphobilinogen(1-) <-> 2 5-aminolevulinate | intracellular | 4.2.1.24 | MPER_04561 | -
Coproporphyrinogen:oxygen oxidoreductase(decarboxylating) | 2 H(+) + dioxygen + coproporphyrinogen III(4-) <-> 2 CO(2) + 2 H2O + protoporphyrinogen(2-) | intracellular | 1.3.3.3 | MPER_06868 | -
Uroporphyrinogen-III carboxy-lyase | 4 H(+) + uroporphyrinogen III(8-) <-> 4 CO(2) + coproporphyrinogen III(4-) | intracellular | 4.1.1.37 | MPER_03269 | -
Uroporphyrinogen I carboxy-lyase | 4 H(+) + uroporphyrinogen I <-> 4 CO(2) + coproporphyrinogen I | intracellular | 4.1.1.37 | MPER_03269 | -
coproporphyrinogen-III:S-adenosyl-L-methionine oxidoreductase(decarboxylating) | 2 CO(2) + 2 5'-deoxyadenosine + protoporphyrinogen(2-) + 2 L-methionine zwitterion <-> 2 S-adenosyl-L-methionine + coproporphyrinogen III(4-) | intracellular | 1.3.99.22 | MPER_06868 | -
S-adenosyl-L-methionine:uroporphyrin-III C-methyltransferase | H(+) + 2 S-adenosyl-L-homocysteine + dihydrosirohydrochlorin <-> 2 S-adenosyl-L-methionine + uroporphyrinogen III(8-) | intracellular | 2.1.1.107 | MPER_04438 | -
Hydroxymethylbilane hydro-lyase(cyclizing) | H2O + uroporphyrinogen III(8-) <-> preuroporphyrinogen(8-) | intracellular | 4.2.1.75 | MPER_04353 | -
porphobilinogen:(4-[2-carboxyethyl]-3-[carboxymethyl]pyrrol-2-yl)methyltransferase (hydrolysing) | H2O + 4 porphobilinogen(1-) <-> 4 NH4(+) + preuroporphyrinogen(8-) | intracellular | 2.5.1.61, 4.2.1.24, 4.3.1.8 | MPER_12057 | -
protoporphyrinogen-IX:oxygen oxidoreductase | 3 hydrogen peroxide + Protoporphyrin <-> protoporphyrinogen(2-) + 3 dioxygen | intracellular | 1.3.3.4 | MPER_12747 | -
Hemoglobin:oxygen oxidoreductase (alpha-methylene-oxydizing, hydroxylating) | Fe(3+) + 3 H2O + carbon monoxide(1+) + biliverdin(2-) + FAD + globin <-> FADH2 + 3 dioxygen + hemoglobin | intracellular | 1.14.99.3 | MPER_11565 | -
protoporphyrinogen IX:menaquinone oxidoreductase | Protoporphyrin + 3 Menaquinol <-> protoporphyrinogen(2-) + 3 Menaquinone | intracellular | 1.3.5.3 | MPER_12747 | -
Cytochrome c apocytochrome-c-lyase | holocytochrome c <-> heme b + Apocytochrome c | intracellular | 4.4.1.17 | MPER_05879 | -
protoheme IX farnesyltransferase | H2O + heme b + Farnesyl diphosphate <-> diphosphate(3-) + ferroheme o | intracellular | 2.5.1.- | MPER_08169 | -
R07412 | ferroheme o <-> heme a | intracellular | - | MPER_09003 | -
protoheme ferro-lyase (protoporphyrin-forming) | 2 H(+) + heme b <-> Fe(2+) + Protoporphyrin | intracellular | 4.99.1.1 | MPER_06291 | -
S-Adenosyl-L-methionine:uroporphyrin-III C-methyltransferase | H(+) + 2 H(+) + siroheme <-> Fe(2+) + sirohydrochlorin | intracellular | 4.99.1.4 | MPER_06565 | -
S-Adenosyl-L-methionine:uroporphyrin-III C-methyltransferase | H(+) + NADH(2-) + sirohydrochlorin <-> NAD(+) + dihydrosirohydrochlorin | intracellular | 1.3.1.76, 2.1.1.107 | MPER_06565 | -

Genes: MPER_01552, MPER_06868, MPER_05879, MPER_08169, MPER_06291, MPER_12747, MPER_03269, MPER_04353, MPER_04438, MPER_12057, MPER_04561, MPER_06565, MPER_09003, MPER_11565

Subsystem: Porphyrin and chlorophyll metabolism